EMBL GEMs Clostridium magnum DSM 2767, a genome-scale metabolic model of Clostridium magnum DSM 2767: subsystems with one or two reactions
The model file names no subsystems; reactions are grouped by the subsystem or pathway that their identifiers have in BiGG, VMH, KEGG or MetaCyc, so a group may be only a fragment of its pathway.

1. 3-oxoadipate CoA-transferase, EC 2.8.3.6
   Succinyl-CoA + 3-Oxoadipate => 3-Oxoadipyl-CoA + Succinate  (cytosol)
Subsystem: Aromatic Compounds Degradation, B Ketoadipate pathway

1. 3-oxoadipyl-CoA thiolase, EC 2.3.1.174
   CoA + 3-Oxoadipyl-CoA => Acetyl-CoA + Succinyl-CoA  (cytosol)
   Genes: WP_066629782.1
Subsystem: Benzoate degradation

1. 4-Aminobutyraldehyde:NAD+ oxidoreductase, EC 1.2.1.3
   4-Aminobutanal + H2O + NADP+ => 4-Aminobutanoate + 2 H+ + NADPH  (cytosol)
   Genes: WP_066621112.1
Subsystem: Urea cycle and metabolism of amino groups

1. Alpha-N-arabinofuranosidase
   2 H2O + Alpha-L-Arabinan (3 subunits) => 3 L-Arabinose  (extracellular space)
   Genes: WP_082831824.1
Subsystem: Pentose and glucuronate interconversions

1. Acetyl CoA C acyltransferase  decanoyl CoA, EC 2.3.1.16
   Acetyl-CoA + Decanoyl CoA <=> 3-Oxododecanoyl-CoA + CoA  (cytosol)
2. Acyl CoA dehydrogenase  decanoyl CoA, EC 1.1.1, 1.3.99.3
   NAD+ + Decanoyl CoA <=> Trans-Dec-2-enoyl-CoA + H+ + NADH  (cytosol)
   Genes: WP_066629713.1
Subsystem: Lipids

1. Phosphoacetylglucosamine mutase, EC 5.4.2.3
   N-Acetyl-D-glucosamine 6-phosphate <=> N-Acetyl-D-glucosamine 1-phosphate  (cytosol)
Subsystem: Aminosugars metabolism

1. [acyl-carrier-protein] phosphodiesterase, EC 3.1.4.14
   Acyl carrier protein + H2O => Apoprotein + H+ + Pantetheine 4'-phosphate  (cytosol)
   Genes: WP_066622167.1
Subsystem: Vitamins & Cofactor Biosynthesis

1. Acyl Carrier Protein Synthase, EC 3.6.1.-
   CoA + H2O => 2 H+ + Pantetheine 4'-phosphate + Adenosine 3',5'-bisphosphate  (cytosol)
   Genes: WP_066630628.1
2. Phosphopantothenate-cysteine ligase, EC 6.3.2.5
   D-4'-Phosphopantothenate + CTP + L-Cysteine => N-((R)-4-Phosphopantothenoyl)-L-cysteine + CDP + H+ + Phosphate  (cytosol)
   Genes: WP_066618300.1
Subsystem: Vitamins and Cofactor Biosynthesis

1. Acetoin dehydrogenase
   CoA + NAD+ + R Acetoin => Acetaldehyde + Acetyl-CoA + H+ + NADH  (cytosol)
   Genes: WP_066622122.1 and WP_066628954.1 and WP_066629070.1 and WP_082832102.1
Subsystem: Alternate Carbon, Butanediol Metabolism

1. Phosphoribosylaminoimidazole carboxylase, EC 4.1.1.21
   5-amino-1-(5-phospho-D-ribosyl)imidazole + CO2 <=> 5-amino-1-(5-phospho-D-ribosyl)imidazole-4-carboxylate + H+  (cytosol)
   Genes: WP_066618567.1
Subsystem: IMP Biosynthesis

1. Alcohol dehydrogenase Propanal, EC 1.1.1.202
   H+ + NADH + Propanal <=> NAD+ + 1-Propanol  (cytosol)
   Genes: WP_066625883.1 or WP_066627691.1
2. Methylmalonate-semialdehyde dehydrogenase (propanol), EC 1.2.1.87
   CoA + NAD+ + Propanal <=> H+ + NADH + Propanoyl-CoA  (cytosol)
   Genes: WP_066625221.1
Subsystem: 1 2 Propanediol Catabolism

1. Anthranilate synthase 2, EC 4.1.3.27
   Chorismate + Ammonium => Anthranilate + H+ + H2O + Pyruvate  (cytosol)
   Genes: WP_066625503.1 and WP_066625506.1
Subsystem: Phenylalanine, tyrosine and tryptophan biosynthesis

1. Arginase, EC 3.5.3.1
   L-Arginine + H2O => Ornithine + Urea  (cytosol)
   Genes: WP_066630590.1
Subsystem: Urea cycle/amino group metabolism

1. Aspartate 4-decarboxylase, EC 4.1.1.12
   L-Aspartate + H+ => L-Alanine + CO2  (cytosol)
   Genes: WP_066629970.1
2. Serine-pyruvate aminotransferase, EC 2.6.1.51
   Pyruvate + L-Serine <=> L-Alanine + Hydroxypyruvate  (cytosol)
   Genes: WP_066627080.1
Subsystem: Alanine, aspartate and glutamate metabolism

1. Betaine-aldehyde dehydrogenase, EC 1.2.1.8
   Betaine aldehyde + H2O + NAD+ => Glycine betaine + 2 H+ + NADH  (cytosol)
2. Glycine-cleavage complex, EC 1.4.4.2
   Glycine + H+ + Lipoylprotein => CO2 + S Aminomethyldihydrolipoylprotein  (cytosol)
   Genes: (WP_066617087.1 and WP_066617102.1 and WP_066625443.1 and WP_066625445.1) or (WP_066617087.1 and WP_066625443.1 and WP_066625445.1 and WP_066625448.1)
Subsystem: Glycine, serine and threonine metabolism

1. Biotin synthase, EC 2.8.1.6
   Dethiobiotin + 2 Sulfur => Biotin + H+ + Hydrogen sulfide  (cytosol)
   Genes: WP_066621022.1
Subsystem: Coenzymes and prosthetic groups

1. Cellobiose phosphorylase, EC 2.4.1.20
   Phosphate + Cellobiose <=> D-Glucose 1-phosphate + D-Glucose  (cytosol)
   Genes: WP_066617025.1
Subsystem: Cellulose Metabolism

1. Choline dehydrogenase, EC 1.1.1.1
   Choline + NAD+ => Betaine aldehyde + H+ + NADH  (cytosol)
   Genes: WP_066627691.1 or WP_066630920.1
2. D amino acid oxidase, EC 1.4.3.3
   D-Alanine + H2O + O2 => Hydrogen peroxide + Ammonium + Pyruvate  (cytosol)
   Genes: WP_066626435.1
Subsystem: Other Amino Acid Metabolism

1. Cyanophycinase
   2 H2O + Cyanophycin (multi-Larginyl-poli [L--aspartic acid]) polimer (n+2) => L-Arginine + L-Aspartate + Cyanophycin (multi-Larginyl-poli [L--aspartic acid]) polimer (n)  (cytosol)
   Genes: WP_066627374.1
2. Cyanophycin sinthetase
   L-Arginine + L-Aspartate + 2 ATP + Cyanophycin (multi-Larginyl-poli [L--aspartic acid]) polimer (n) => 2 ADP + 2 H+ + 2 Phosphate + Cyanophycin (multi-Larginyl-poli [L--aspartic acid]) polimer (n+2)  (cytosol)
   Genes: WP_066627376.1
Subsystem: cyanophycin metabolism

1. 2-dehydro-3-deoxy-D-gluconate transport via proton symport, reversible
   2-Dehydro-3-deoxy-D-gluconate [extracellular space] + H+ [extracellular space] <=> 2-Dehydro-3-deoxy-D-gluconate [cytosol] + H+ [cytosol]
   Genes: WP_066630926.1
2. D sorbitol transport in via proton symport
   H+ [extracellular space] + D-Sorbitol [extracellular space] => H+ [cytosol] + D-Sorbitol [cytosol]
   Genes: WP_066629208.1
Subsystem: Secondary transporters

1. Dihydroneopterin aldolase
   Dihydroneopterin => Glycolaldehyde + 2 Amino 4 hydroxy 6 hydroxymethyl 7 8 dihydropteridine  (cytosol)
   Genes: WP_066628052.1
2. Dihydropteroate synthase
   4-Aminobenzoate + 2 Amino 4 hydroxy 6 hydroxymethyl 7 8 dihydropteridine => Dihydropteroate + H2O  (cytosol)
   Genes: WP_082831859.1
Subsystem: Folate biosynthesis

1. GTP cyclohydrolase II
   GTP + 3 H2O => Formate + 2 H+ + Diphosphate + 2 5 Diamino 6 hydroxy 4 5 phosphoribosylamino pyrimidine  (cytosol)
   Genes: WP_066623689.1
2. Diaminohydroxyphosphoribosylaminopyrimidine deaminase
   H+ + H2O + 2 5 Diamino 6 hydroxy 4 5 phosphoribosylamino pyrimidine => 5-Amino-6-(5'-phosphoribosylamino)uracil + Ammonium  (cytosol)
   Genes: WP_066623694.1
Subsystem: Riboflavin metabolism

1. Fatty acid  CoA ligase  hexadecanoate, EC 6.2.1.3
   ATP + CoA + Hexadecanoate (n-C16:0) => AMP + Palmitoyl-CoA (n-C16:0CoA) + Diphosphate  (cytosol)
   Genes: WP_066627661.1
2. Fatty acid  CoA ligase  hexadecenoate
   ATP + CoA + Hexadecenoate (n-C16:1) => AMP + Hexadecenoyl-CoA (n-C16:1CoA) + Diphosphate  (cytosol)
   Genes: WP_066627661.1
Subsystem: Fatty acid activation

1. FAO10
   ATP + 9 CoA + 7 FAD + 8 H2O + 8 NAD+ + Octadecenoate (n-C18:1) => 9 Acetyl-CoA + AMP + 7 FADH2 + 8 H+ + 8 NADH + Diphosphate  (cytosol)
2. Fatty acid oxidation (octadecanoate)
   ATP + 9 CoA + 8 FAD + 8 H2O + 8 NAD+ + Octadecanoate (n-C18:0) => 9 Acetyl-CoA + AMP + 8 FADH2 + 8 H+ + 8 NADH + Diphosphate  (cytosol)
Subsystem: Fatty Acid Metabolism

1. Formate dehydrogenase, EC 1.2.1.2
   Formate + NAD+ => CO2 + NADH  (cytosol)
   Genes: WP_066625366.1 and WP_066629480.1
Subsystem: Methane metabolism

1. FmnRD dependent monooxygenase  methanesulfonate
   Methanesulfonate + O2 + Flavin mononucleotide reduced => Formaldehyde + FMN + H+ + H2O + Sulfite  (cytosol)
Subsystem: Phosphate and sulfur

1. FMN reductase  NADPH dependent
   FMN + H+ + NADPH => NADP+ + Flavin mononucleotide reduced  (cytosol)
   Genes: WP_066620996.1
Subsystem: Membrane bioenergetics

1. Ferredoxin---NADP+ reductase, EC 1.18.1.2
   H+ + NADP+ + 2 Reduced ferredoxin <=> NADPH + 2 Oxidized ferredoxin  (cytosol)
2. Mehler reaction, EC 1.6.3.2
   H+ + NADPH + 0.5 O2 => H2O + NADP+  (cytosol)
   Genes: WP_066630592.1
Subsystem: Photosynthesis

1. Glycine cleavage complex, EC 2.1.2.10
   5,6,7,8-Tetrahydrofolate + S Aminomethyldihydrolipoylprotein => 5,10-Methylenetetrahydrofolate + Ammonium + Dihydrolipolprotein  (cytosol)
   Genes: WP_066625457.1
Subsystem: One carbon pool by folate

1. Glyoxalase I; Ni-dependent, EC 4.4.1.5
   (R)-S-Lactoylglutathione <=> Reduced glutathione + Methylglyoxal  (cytosol)
   Genes: WP_066619097.1
Subsystem: Calvin cycle/Pentose phosphate pathway

1. Glutathione peridoxase, EC 1.11.1.9
   2 Reduced glutathione + Hydrogen peroxide => Oxidized glutathione + 2 H2O  (cytosol)
   Genes: WP_066626536.1
Subsystem: Glutathione metabolism

1. Hydroxylamine reductase, EC 1.7.99.1
   2 H+ + NADH + Hydroxylamine => H2O + NAD+ + Ammonium  (cytosol)
   Genes: WP_066622472.1 or WP_066628250.1
Subsystem: Nitrite metabolism

1. 2-hydroxyhepta-2,4-diene-1,7-dioate isomerase
   2-Hydroxyhepta-2-4-dienedioate <=> 2-Oxohept-3-ene-1,7-dioate  (cytosol)
   Genes: WP_066623785.1
Subsystem: Tyrosine metabolism

1. Isocitrate dehydrogenase (NAD), EC 1.1.1.41
   Isocitrate + NAD+ <=> 2-Oxoglutarate + CO2 + NADH  (cytosol)
   Genes: WP_066628065.1
Subsystem: Citrate cycle (TCA cycle)

1. Isocitrate transport inout via proton symport
   H+ [extracellular space] + Isocitrate [extracellular space] <=> H+ [cytosol] + Isocitrate [cytosol]
   Genes: WP_066625158.1
Subsystem: ICIT transport

1. Alpha glucosidase, EC 3.2.1.20
   H2O + Maltose => 2 D-Glucose  (cytosol)
   Genes: WP_066621985.1 or WP_066625129.1
Subsystem: Starch and sucrose metabolism

1. Mannose 1 phosphate guanylyltransferase, EC 2.7.7.13
   GTP + H+ + D-Mannose 1-phosphate => GDP-D-mannose + Diphosphate  (cytosol)
   Genes: WP_066628165.1
2. D sorbitol dehydrogenase  D fructose producing, EC 1.1.1.15
   NAD+ + D-Sorbitol => D-Fructose + H+ + NADH  (cytosol)
   Genes: WP_066628266.1 or WP_066629204.1
Subsystem: Fructose and mannose metabolism

1. NAPRTase, EC 2.4.2.11
   H+ + Nicotinate + 5-Phospho-alpha-D-ribose 1-diphosphate => Nicotinate D-ribonucleotide + Diphosphate  (cytosol)
   Genes: WP_066630622.1
Subsystem: Nicotinate and nicotinamide metabolism

1. Nucleoside diphosphate kinase  ATPIDP, EC 2.7.4.6
   ATP + IDP => ADP + ITP  (cytosol)
   Genes: WP_066625512.1
Subsystem: Purine metabolism

1. Nucleoside-triphosphatase (ATP), EC 3.6.4.9
   ATP + H2O => ADP + H+ + Phosphate  (cytosol)
   Genes: WP_066618461.1 or WP_066619956.1 or WP_066630196.1
2. ATP maintenance requirement, EC 3.6.1.15, 3.6.1.3, 3.6.1.5
   ATP + H2O => ADP + H+ + Phosphate  (cytosol)
   Genes: none (spontaneous)
Subsystem: Biomass and maintenance functions

1. Nitrite Reductase (hydroxylamine forming)
   5 H+ + Nitrite + 2 Ferredoxin (reduced form 4:2) => H2O + 2 Ferredoxin (oxidized form 4:2) + Hydroxylamine  (cytosol)
   Genes: WP_066630515.1 and WP_066630517.1 and WP_066630519.1
Subsystem: Nitrate Reduction Pathway

1. Pyridoxal-5-phosphate synthase
   Glyceraldehyde 3-phosphate + L-Glutamine + Alpha-D-Ribose 5-phosphate => L-Glutamate + H+ + 3 H2O + Phosphate + Pyridoxal 5'-phosphate  (cytosol)
   Genes: WP_066623717.1 and WP_066623718.1
2. Ornithine transacetylase, EC 2.3.1.35
   N2-Acetyl-L-ornithine + L-Glutamate <=> N-Acetyl-L-glutamate + Ornithine  (cytosol)
   Genes: WP_066620276.1
Subsystem: Amino Acid Metabolism

1. Polyphosphate kinase
   ATP + Diphosphate => ADP + Inorganic triphosphate  (cytosol)
   Genes: WP_066626543.1
Subsystem: Respiration

1. Pullulane hydrolysis by alpha-1,6 pullulanase and ?
   399 H2O + Pullulan (n=1200 repeat units, alpha-1,4 and alph-1,6 bounds) => 400 Maltotriose  (extracellular space)
   Genes: WP_066617315.1
Subsystem: Starch metabolism

1. Raffinose hydrolyzing enzyme, EC 3.2.1.26
   H2O + Raffinose => D-Fructose + Melibiose  (cytosol)
   Genes: WP_066624475.1
Subsystem: Raffinose Metabolism

1. Sulfate adenylyltransferase, EC 2.7.7.4
   ATP + H+ + Sulfate => Adenosine 5'-phosphosulfate + Diphosphate  (cytosol)
   Genes: WP_066623985.1 and WP_066623987.1
Subsystem: Nucleotides

1. SHCHCS
   Isochorismate + Succinic semialdehyde => 2-Succinyl-6-hydroxy-2,4-cyclohexadiene-1-carboxylate + Pyruvate  (cytosol)
Subsystem: Cofactor Metabolism

1. Succinate transport via ABC system
   ATP [cytosol] + H2O [cytosol] + Succinate [extracellular space] => ADP [cytosol] + H+ [cytosol] + Phosphate [cytosol] + Succinate [cytosol]
   Genes: WP_066628139.1
Subsystem: SUCC transport

1. DTDP-4-dehydrorhamnose reductase, EC 1.1.1.133
   DTDP-L-rhamnose + NADP+ <=> DTDP-4-dehydro-6-deoxy-L-mannose + H+ + NADPH  (cytosol)
   Genes: WP_066619056.1
Subsystem: Lipopolysaccharide biosynthesis

1. Hydrogen peroxide reductase (thioredoxin), EC 1.11.1.16
   Hydrogen peroxide + Reduced thioredoxin => 2 H2O + Oxidized thioredoxin  (cytosol)
   Genes: WP_066622354.1 and WP_066622698.1
Subsystem: Cofactor and Prosthetic Group Metabolism

1. L-threonine transport via ABC system
   ATP [cytosol] + H2O [cytosol] + L-Threonine [extracellular space] => ADP [cytosol] + H+ [cytosol] + Phosphate [cytosol] + L-Threonine [cytosol]
   Genes: WP_066616861.1 and WP_066616863.1 and WP_066616865.1 and WP_066622067.1 and WP_066622076.1
Subsystem: ATP-driven transport

1. Threonine aldolase, EC 4.1.2.5
   L-Threonine => Acetaldehyde + Glycine  (cytosol)
   Genes: WP_066626925.1
Subsystem: Glycine, serine, alanine, and threonine metabolism

1. Thiaminase, EC 3.5.99.2
   H2O + Thiamin => 4-Amino-5-hydroxymethyl-2-methylpyrimidine + 4-Methyl-5-(2-hydroxyethyl)-thiazole + H+  (cytosol)
Subsystem: Thiamine metabolism

1. Tryptophan transaminase, EC 2.6.1.27
   2-Oxoglutarate + L-Tryptophan <=> L-Glutamate + Indolepyruvate  (cytosol)
   Genes: WP_066620788.1 or WP_066620790.1 or WP_066623172.1 or WP_066630242.1 or WP_066631074.1 or WP_082831830.1
Subsystem: Tryptophan metabolism

1. UDP-N-acetyl-D-glucosamine 2-epimerase (Hydrolysis), EC 5.1.3.7
   H2O + UDP-N-acetyl-D-glucosamine => N-Acetyl-D-mannosamine + H+ + UDP  (cytosol)
   Genes: WP_066618122.1 or WP_066627454.1
Subsystem: Aminosugar metabolism

1. Uricase, EC 1.7.3.3
   2 H2O + O2 + Urate => Allantoin + CO2 + Hydrogen peroxide  (cytosol)
Subsystem: Nucleotides and nucleic acids